L-histidine degradation into L-glutamate in Flexibacter flexilis DSM 6793

Class: Amino-acid degradation. Proteins placed by automatic annotation (unreviewed entries).

Sub-pathway: N-formimidoyl-L-glutamate from L-histidine
Step 1 of 3: histidine ammonia-lyase (EC 4.3.1.3). Genes: SAMN05421780_10435 (A0A1I1HX48)
  L-histidine = trans-urocanate + NH4(+) [RHEA:21232]
Step 2 of 3: urocanate hydratase (EC 4.2.1.49). Genes: hutU (SAMN05421780_10263, A0A1I1FAI3)
  4-imidazolone-5-propanoate = trans-urocanate + H2O [RHEA:13101]
Step 3 of 3: imidazolonepropionase (EC 3.5.2.7). Genes: hutI (SAMN05421780_104148, A0A1I1HYL7)
  4-imidazolone-5-propanoate + H2O = N-formimidoyl-L-glutamate [RHEA:23660]

Not placed at a step:
Other members. Genes: SAMN05421780_109119 (A0A1I1M3F0)
